Organism: Actinidia chinensis
Source: MapMan bin assignment (PLAZA 5.0)

Genes assigned to this bin (3):
- Actinidia34681
- Actinidia02654
- Actinidia18871

MapMan bin: Protein modification > phosphorylation > protein serine/threonine phosphatase superfamily > PPP Fe-Zn-dependent phosphatase families > PP6-class phosphatase
Identifier: 18.4.25.1.5
Parent bin: Protein modification > phosphorylation > protein serine/threonine phosphatase superfamily > PPP Fe-Zn-dependent phosphatase families
